Oxidative phosphorylation in Extensimonas vulgaris

Class: Energy metabolism. Proteins placed by automatic annotation (unreviewed entries).

Member: cytochrome-c oxidase (EC 7.1.1.9). Genes: DFR45_102468 (A0A369APM1), DFR45_101104 (A0A369AQV0)
  4 Fe(II)-[cytochrome c] + O2 + 8 H(+)(in) = 4 Fe(III)-[cytochrome c] + 2 H2O + 4 H(+)(out) [RHEA:11436]
Other members. Genes: DFR45_101102 (A0A369AQC6)
